CD207: predicted functional interactions
Reactome functional interaction network. Organism: Homo sapiens.

- CD207 has a predicted functional interaction (classifier score) with CD1A (0.89), CLEC4F (0.91).